Pectin degradation in Photobacterium lutimaris

Class: Glycan metabolism. Proteins placed by automatic annotation (unreviewed entries).

Sub-pathway: 2-dehydro-3-deoxy-D-gluconate from pectin
Step 4 of 5: 5-dehydro-4-deoxy-D-glucuronate isomerase (EC 5.3.1.17). Genes: kduI (C9I99_13235, A0A2T3IYR5)
  5-dehydro-4-deoxy-D-glucuronate = 3-deoxy-D-glycero-2,5-hexodiulosonate [RHEA:23896]
